Organism: Physcomitrium patens
Source: MapMan bin assignment (MapMan store resource 542)

Genes assigned to this bin (8):
pp3s42_330v3.1, pp3c18_14590v3.1, pp3c19_6540v3.1, pp3c22_11690v3.1, pp3c18_13590v3.1, pp3c19_6580v3.1, pp3c5_1060v3.1, pp3c13_20000v3.1

MapMan bin: Redox homeostasis > enzymatic reactive oxygen scavenging > catalase
Identifier: 10.2.2
Parent bin: Redox homeostasis > enzymatic reactive oxygen scavenging
